Betaine biosynthesis via choline pathway in Channa argus

Class: Amine and polyamine biosynthesis. Proteins placed by automatic annotation (unreviewed entries).

Sub-pathway: betaine aldehyde from choline (cytochrome c reductase route)
Step 1 of 1: choline dehydrogenase (EC 1.1.99.1). Genes: EXN66_Car012347 (A0A6G1Q2I5)
  choline + A = betaine aldehyde + AH2 [RHEA:17433]
